Cholesterol biosynthesis II (via 24,25-dihydrolanosterol)

Organism: Pinus taeda
Source: Plant Reactome R-PTA-1119286; GO: obsolete cholesterol biosynthetic process via 24,25-dihydrolanosterol (GO:0033488)

Inferred computationally, by protein orthology, from the curated rice pathway; names of forms and residue numbers follow that pathway's proteins.

Part of: Fatty acid and lipid metabolism

Steps, following the curated links (steps without a link are placed after those that make their inputs):

Step 1. 4,4-dimethyl-5alpha-cholesta-8-en-3-beta-ol+O2+NAD(P)H->4alpha-hydroxymethyl-4beta-methyl-5alpha-cholesta-8-en-3beta-ol+H2O+NAD(P)+
4,4-dimethyl-5alpha-cholesta-8-en-3-beta-ol + O2 + NAD(P)H -> 4alpha-hydroxymethyl-4beta-methyl-5alpha-cholesta-8-en-3beta-ol + H2O + NAD(P)+
Location: cytosol
Catalyst: PITA_000036766-RA, C-4 methylsterol oxidase activity (EC 1.14.18.9)
Where:
  NAD(P)H = any of NADH, NADPH
  NAD(P)+ = any of NAD+, NADP+
Next: step 2

Step 2. 4alpha-hydroxymethyl-4beta-methyl-5alpha-cholesta-8-en-3beta-ol+O2+NAD(P)H->4alpha-formyl-4beta-methyl-5alpha-cholesta-8-en-3beta-ol+H2O+NAD(P)+
4alpha-hydroxymethyl-4beta-methyl-5alpha-cholesta-8-en-3beta-ol + O2 + NAD(P)H -> 4alpha-formyl-4beta-methyl-5alpha-cholesta-8-en-3beta-ol + H2O + NAD(P)+
Location: cytosol
Catalyst: PITA_000036766-RA, C-4 methylsterol oxidase activity (EC 1.14.18.9)
Next: step 3

Step 3. 4alpha-formyl-4beta-methyl-5alpha-cholesta-8-en-3beta-ol+O2+NAD(P)H->4alpha-carboxy-4beta-methyl-5alpha-cholesta-8-en-3beta-ol+H2O+NAD(P)+
4alpha-formyl-4beta-methyl-5alpha-cholesta-8-en-3beta-ol + O2 + NAD(P)H -> 4alpha-carboxy-4beta-methyl-5alpha-cholesta-8-en-3beta-ol + H2O + NAD(P)+
Location: cytosol
Catalyst: PITA_000036766-RA, C-4 methylsterol oxidase activity (EC 1.14.18.9)

Step 4. 4alpha-methyl-cholesta-8-enol+O2+NAD(P)H->4alpha-hydroxymethyl-5alpha-cholesta-8-en-3beta-ol+H2O+NAD(P)+
4alpha-methyl-cholesta-8-enol + O2 + NAD(P)H -> 4alpha-hydroxymethyl-5alpha-cholesta-8-en-3beta-ol + H2O + NAD(P)+
Location: cytosol
Catalyst: PITA_000036766-RA, C-4 methylsterol oxidase activity (EC 1.14.18.9)
Next: step 5

Step 5. 4alpha-hydroxymethyl-5alpha-cholesta-8-en-3beta-ol+O2+NAD(P)H->4alpha-formyl-5alpha-cholesta-8-en-3beta-ol+H2O+NAD(P)+
4alpha-hydroxymethyl-5alpha-cholesta-8-en-3beta-ol + O2 + NAD(P)H -> 4alpha-formyl-5alpha-cholesta-8-en-3beta-ol + H2O + NAD(P)+
Location: cytosol
Catalyst: PITA_000036766-RA, C-4 methylsterol oxidase activity (EC 1.14.18.9)
Next: step 6

Step 6. 4alpha-formyl-5alpha-cholesta-8-en-3beta-ol+O2+NAD(P)H->4alpha-carboxy-5alpha-cholesta-8-en-3beta-ol+H2O+NAD(P)+
4alpha-formyl-5alpha-cholesta-8-en-3beta-ol + O2 + NAD(P)H -> 4alpha-carboxy-5alpha-cholesta-8-en-3beta-ol + H2O + NAD(P)+
Location: cytosol
Catalyst: PITA_000036766-RA, C-4 methylsterol oxidase activity (EC 1.14.18.9)

Step 7. zymostenol->lathosterol
ZSOL -> lathosterol
Location: cytosol
Catalyst: PITA_000096514-RA, cholestenol delta-isomerase activity (EC 5.3.3.5)
Where:
  ZSOL = zymosterol
  lathosterol = 5alpha-cholest-7-en-3beta-ol

Members (2): PITA_000036766-RA, PITA_000096514-RA